A KEGG organism pathway
Organism: Phalaenopsis equestris (Eukaryotes > Plants > Monocots > Orchid family)
Genes are placed on KEGG's reference pathway by orthology. The organism may not use every step.

Reactions:
  Vindoline + Catharanthine <=> 3',4'-Anhydrovinblastine (R05858). Catalysed by peroxidase PRX1: 110038073.
  L-Tryptophan => Tryptamine. L-Tryptophan <=> Tryptamine + CO2 (R00685, EC 4.1.1.105, 4.1.1.28). Catalysed by aromatic-L-amino-acid/L-tryptophan decarboxylase: 110031349, 110031367, 110034561, 110038897.

Name of this pathway: Indole alkaloid biosynthesis - Phalaenopsis equestris
KEGG pathway peq00901
Class: Metabolism > Biosynthesis of other secondary metabolites
